Protein lipoylation via endogenous pathway in Acetobacter vaccinii

Class: Protein modification. Proteins placed by automatic annotation (unreviewed entries).

Sub-pathway: protein N(6)-(lipoyl)lysine from octanoyl-[acyl-carrier-protein]
Step 1 of 2: lipoyl(octanoyl) transferase (EC 2.3.1.181). Genes: lipB (FLP30_12265, A0A5C1YRV9)
  octanoyl-[ACP] + L-lysyl-[protein] = N(6)-octanoyl-L-lysyl-[protein] + holo-[ACP] + H(+) [RHEA:17665]
Step 2 of 2: lipoyl synthase (EC 2.8.1.8). Genes: lipA (FLP30_11795, A0A5C1YQL8)
  [[Fe-S] cluster scaffold protein carrying a second [4Fe-4S](2+) cluster] + N(6)-octanoyl-L-lysyl-[protein] + 2 oxidized [2Fe-2S]-[ferredoxin] + 2 S-adenosyl-L-methionine + 4 H(+) = [[Fe-S] cluster scaffold protein] + N(6)-[(R)-dihydrolipoyl]-L-lysyl-[protein] + 4 Fe(3+) + 2 hydrogen sulfide + 2 5'-deoxyadenosine + 2 L-methionine + 2 reduced [2Fe-2S]-[ferredoxin] [RHEA:16585]
